One subsystem of Pcarneum (Penicillium-GEMs), a genome-scale metabolic model of Penicillium carneum: 5 reactions and 3 genes.
The model file names no subsystems; reactions are grouped by the subsystem or pathway that their identifiers have in BiGG, VMH, KEGG or MetaCyc, so a group may be only a fragment of its pathway.

1. no name ENZRXN-24043
   H+ + NADPH + 8-O-methylfusarubinaldehyde + oxygen -> H2O + NADP+ + 8-O-methyl-5-hydroxy-fusarubinaldehyde  (CCO-CYTOSOL)
   Genes: PcarLCP05634S1028-1g10651

2. no name ENZRXN-24047
   8-O-methyl-5-hydroxy-fusarubinaldehyde + H+ + NADPH + oxygen -> NADP+ + 8-O-methyl-5,10-dihydroxy-fusarubinaldehdye + H2O  (CCO-CYTOSOL)
   Genes: PcarLCP05634S1028-1g10651

3. no name ENZRXN-24048
   8-O-methyl-5,10-dihydroxy-fusarubinaldehdye -> 8-O-methylfusarubin alcohol  (CCO-CYTOSOL)
   Genes: PcarLCP05634S1028-1g10651

4. no name ENZRXN-24052
   NAD(P)H + H+ + pentadecane-2,4,6,8,10,12,14-heptonyl-[acp] -> 2 H2O + a holo-[acyl-carrier protein] + NAD(P)+ + 6-O-demethylfusarubinaldehyde  (CCO-CYTOSOL)
   Genes: PcarLCP05634S0042-4g01410 or PcarLCP05634S0087-1g02505

5. no name ENZRXN-24032
   a holo-[acyl-carrier protein] + 6 malonyl-CoA + acetyl-CoA + 6 H+ -> 7 CoA + 6 CO2 + pentadecane-2,4,6,8,10,12,14-heptonyl-[acp]  (CCO-CYTOSOL)
   Genes: PcarLCP05634S0042-4g01410 or PcarLCP05634S0087-1g02505

Genes: PcarLCP05634S1028-1g10651, PcarLCP05634S0042-4g01410, PcarLCP05634S0087-1g02505

Subsystem: 8-O-methylfusarubin biosynthesis